L-arabinan degradation in Kushneria phyllosphaerae

Class: Glycan metabolism. Proteins placed by automatic annotation (unreviewed entries).

Other members. Genes: arbA (KSP9073_01800, A0A2R8CLP8)
